Organism: Cardamine hirsuta
Source: MapMan bin assignment (PLAZA 5.0)

Genes assigned to this bin (1):
- CARHR029500

MapMan bin: RNA biosynthesis > DNA-dependent RNA polymerase (Pol) complexes > Pol I catalytic components > subunit 2
Identifier: 15.1.1.2
Parent bin: RNA biosynthesis > DNA-dependent RNA polymerase (Pol) complexes > Pol I catalytic components
